Pathway: Porphyrin metabolism - Cucumis sativus (cucumber)
KEGG pathway csv00860
Organism: Cucumis sativus (cucumber) (Eukaryotes > Plants > Eudicots > Cucumber family)
Derived from the reference map by orthology, which does not show that the pathway is active here.
Class: Metabolism > Metabolism of cofactors and vitamins

Porphyrins are a group of chemical compounds with the backbone ring structure consisting of four linked pyrrole units. Metal complexes of porphyrins, as well as those of corrinoids with the one-carbon shorter ring structure, play important biological roles. They include iron-containing heme, magnesium-containing chlorophyll, nickel-containing coenzyme F430 and cobalt-containing cobamide (such as vitamin B12 coenzyme) as shown in this map.

Heme biosynthesis, plants and bacteria, glutamate => heme (module M00121, complete in this genome):
(1) L-Glutamate => L-Glutamyl-tRNA(Glu). tRNA(Glu) + L-Glutamate + ATP <=> L-Glutamyl-tRNA(Glu) + Diphosphate + AMP (R05578, EC 6.1.1.17). Catalysed by glutamyl-tRNA synthetase: 101212759, 101218513.
(2) L-Glutamyl-tRNA(Glu) => (S)-4-Amino-5-oxopentanoate. L-Glutamyl-tRNA(Glu) + NADPH + H+ <=> (S)-4-Amino-5-oxopentanoate + tRNA(Glu) + NADP+ (R04109, EC 1.2.1.70). Catalysed by glutamyl-tRNA reductase: 101208135, 101220615.
(3) (S)-4-Amino-5-oxopentanoate => 5-Aminolevulinate. 5-Aminolevulinate <=> (S)-4-Amino-5-oxopentanoate (R02272, EC 5.4.3.8). Catalysed by glutamate-1-semialdehyde 2,1-aminomutase: 101207399.
(4) 5-Aminolevulinate => Porphobilinogen. 2 5-Aminolevulinate <=> Porphobilinogen + 2 H2O (R00036, EC 4.2.1.24). Catalysed by porphobilinogen synthase: 101222312.
(5) Porphobilinogen => Hydroxymethylbilane. 4 Porphobilinogen + H2O <=> Hydroxymethylbilane + 4 Ammonia (R00084, EC 2.5.1.61). Catalysed by hydroxymethylbilane synthase: 101219749.
(6) Hydroxymethylbilane => Uroporphyrinogen III. Hydroxymethylbilane <=> Uroporphyrinogen III + H2O (R03165, EC 4.2.1.75). Catalysed by uroporphyrinogen-III synthase: 101203770.
(7) Uroporphyrinogen III => Coproporphyrinogen III. Uroporphyrinogen III <=> Coproporphyrinogen III + 4 CO2 (R03197, EC 4.1.1.37). Catalysed by uroporphyrinogen decarboxylase: 101212208, 101212245.
(8) Coproporphyrinogen III => Protoporphyrinogen IX. Coproporphyrinogen III + Oxygen <=> Protoporphyrinogen IX + 2 CO2 + 2 H2O (R03220, EC 1.3.3.3). Catalysed by coproporphyrinogen III oxidase: 101209548.
(9) Protoporphyrinogen IX => Protoporphyrin. Protoporphyrinogen IX + 3 Oxygen <=> Protoporphyrin + 3 Hydrogen peroxide (R03222, EC 1.3.3.4). Catalysed by protoporphyrinogen/coproporphyrinogen III oxidase: 101213181, 101214667.
(10) Protoporphyrin => Heme. Protoporphyrin + Fe2+ <=> Heme + 2 H+ (R00310, EC 4.98.1.1). Catalysed by protoporphyrin/coproporphyrin ferrochelatase: 101216568, HEMH (101217584).

Heme biosynthesis, bacteria, glutamyl-tRNA => coproporphyrin III => heme (module M00926, partly present):
(1) L-Glutamyl-tRNA(Glu) => (S)-4-Amino-5-oxopentanoate. Reaction R04109 (101208135, 101220615), as in step 2 of module M00121.
(2) (S)-4-Amino-5-oxopentanoate => 5-Aminolevulinate. Reaction R02272 (101207399), as in step 3 of module M00121.
(3) 5-Aminolevulinate => Porphobilinogen. Reaction R00036 (101222312), as in step 4 of module M00121.
(4) Porphobilinogen => Hydroxymethylbilane. Reaction R00084 (101219749), as in step 5 of module M00121.
(5) Hydroxymethylbilane => Uroporphyrinogen III. Reaction R03165 (101203770), as in step 6 of module M00121.
(6) Uroporphyrinogen III => Coproporphyrinogen III. Reaction R03197 (101212208, 101212245), as in step 7 of module M00121.
(7) Coproporphyrinogen III => Coproporphyrin III. Coproporphyrinogen III + 3 Oxygen <=> Coproporphyrin III + 3 Hydrogen peroxide (R04178, EC 1.3.3.15). Catalysed by protoporphyrinogen/coproporphyrinogen III oxidase: 101213181, 101214667.
(8) Coproporphyrin III => Fe-coproporphyrin III. Fe-coproporphyrin III + 2 H+ <=> Coproporphyrin III + Fe2+ (R11329, EC 4.99.1.9). Catalysed by protoporphyrin/coproporphyrin ferrochelatase: 101216568, HEMH.
(9) Fe-coproporphyrin III => Heme. Reaction R11522. No gene is listed for this step.

Siroheme biosynthesis, glutamyl-tRNA => siroheme (module M00846, partly present):
(1) L-Glutamyl-tRNA(Glu) => (S)-4-Amino-5-oxopentanoate. Reaction R04109 (101208135, 101220615), as in step 2 of module M00121.
(2) (S)-4-Amino-5-oxopentanoate => 5-Aminolevulinate. Reaction R02272 (101207399), as in step 3 of module M00121.
(3) 5-Aminolevulinate => Porphobilinogen. Reaction R00036 (101222312), as in step 4 of module M00121.
(4) Porphobilinogen => Hydroxymethylbilane. Reaction R00084 (101219749), as in step 5 of module M00121.
(5) Hydroxymethylbilane => Uroporphyrinogen III. Reaction R03165 (101203770), as in step 6 of module M00121.
(6) Uroporphyrinogen III => Precorrin 2. 2 S-Adenosyl-L-methionine + Uroporphyrinogen III <=> 2 S-Adenosyl-L-homocysteine + Precorrin 2 (R03194, EC 2.1.1.107). Catalysed by uroporphyrin-III C-methyltransferase: 101222061.
(7) Precorrin 2 => Sirohydrochlorin. Reaction R03947. No gene is listed for this step.
(8) Sirohydrochlorin => Siroheme. Siroheme + 2 H+ <=> Fe2+ + Sirohydrochlorin (R02864, EC 4.99.1.4). Catalysed by sirohydrochlorin ferrochelatase: 101223042.

Further reactions:
  Uroporphyrinogen I => Coproporphyrinogen I. Uroporphyrinogen I <=> Coproporphyrinogen I + 4 CO2 (R04972, EC 4.1.1.37). Catalysed by uroporphyrinogen decarboxylase: 101212208, 101212245.
  Protoporphyrin => Magnesium protoporphyrin. ATP + Protoporphyrin + Magnesium cation + H2O <=> ADP + Orthophosphate + Magnesium protoporphyrin + 2 H+ (R03877, EC 6.6.1.1). Catalysed by magnesium chelatase subunit H: 101213619; magnesium chelatase subunit D: 101208461; magnesium chelatase subunit I: 101217637.
  Magnesium protoporphyrin => Magnesium protoporphyrin monomethyl ester. S-Adenosyl-L-methionine + Magnesium protoporphyrin <=> S-Adenosyl-L-homocysteine + Magnesium protoporphyrin monomethyl ester (R04237, EC 2.1.1.11). Catalysed by magnesium-protoporphyrin O-methyltransferase: 101206600.
  Magnesium protoporphyrin monomethyl ester => 13(1)-Hydroxy-magnesium-protoporphyrin IX 13-monomethyl ester. Magnesium protoporphyrin monomethyl ester + NADPH + H+ + Oxygen <=> 13(1)-Hydroxy-magnesium-protoporphyrin IX 13-monomethyl ester + NADP+ + H2O (R06265, EC 1.14.13.81). Catalysed by magnesium-protoporphyrin IX monomethyl ester (oxidative) cyclase: 101219179.
  13(1)-Hydroxy-magnesium-protoporphyrin IX 13-monomethyl ester => 13(1)-Oxo-magnesium-protoporphyrin IX 13-monomethyl ester. 13(1)-Hydroxy-magnesium-protoporphyrin IX 13-monomethyl ester + NADPH + H+ + Oxygen <=> 13(1)-Oxo-magnesium-protoporphyrin IX 13-monomethyl ester + NADP+ + 2 H2O (R06266, EC 1.14.13.81). Catalysed by magnesium-protoporphyrin IX monomethyl ester (oxidative) cyclase: 101219179.
  13(1)-Oxo-magnesium-protoporphyrin IX 13-monomethyl ester => Divinylprotochlorophyllide. 13(1)-Oxo-magnesium-protoporphyrin IX 13-monomethyl ester + NADPH + H+ + Oxygen <=> Divinylprotochlorophyllide + NADP+ + 2 H2O (R06267, EC 1.14.13.81). Catalysed by magnesium-protoporphyrin IX monomethyl ester (oxidative) cyclase: 101219179.
  Protochlorophyllide => Chlorophyllide. Chlorophyllide + NADP+ <=> Protochlorophyllide + NADPH + H+ (R03845, EC 1.3.1.33). Catalysed by protochlorophyllide reductase: NPR (101208554).
  Chlorophyllide => Chlorophyll a. Chlorophyllide + Phytyl diphosphate <=> Chlorophyll a + Diphosphate (R06284, EC 2.5.1.62). Catalysed by chlorophyll/bacteriochlorophyll a synthase: 101212175.
  Chlorophyll a => Chlorophyllide. Chlorophyll a + H2O <=> Chlorophyllide + Phytol (R05618, EC 3.1.1.14). Catalysed by chlorophyllase: 101203653, 101206529.
  Chlorophyllide => 7(1)-Hydroxychlorophyllide a. Chlorophyllide + Oxygen + NADPH + H+ <=> 7(1)-Hydroxychlorophyllide a + H2O + NADP+ (R08203, EC 1.14.13.122). Catalysed by chlorophyllide a oxygenase: 101205768.
  7(1)-Hydroxychlorophyllide a => Chlorophyllide b. 7(1)-Hydroxychlorophyllide a + Oxygen + NADPH + H+ <=> Chlorophyllide b + 2 H2O + NADP+ (R08204, EC 1.14.13.122). Catalysed by chlorophyllide a oxygenase: 101205768.
  Chlorophyllide b => 7(1)-Hydroxychlorophyllide a. 7(1)-Hydroxychlorophyllide a + NAD+ <=> Chlorophyllide b + NADH + H+ (R08914, EC 1.1.1.294). Catalysed by chlorophyll(ide) b reductase: 101212226, 101222986.
  Chlorophyllide => Pheophorbide a. Chlorophyllide + 2 H+ <=> Pheophorbide a + Magnesium cation (R09033, EC 4.99.1.10). Catalysed by magnesium dechelatase: 101206296, 101219336.
  Pheophorbide a => Red chlorophyll catabolite. Pheophorbide a + 2 Reduced ferredoxin + 2 H+ + Oxygen <=> Red chlorophyll catabolite + 2 Oxidized ferredoxin (R08921, EC 1.14.15.17). Catalysed by pheophorbide a oxygenase: 101217499.
  Red chlorophyll catabolite => Primary fluorescent chlorophyll catabolite. Primary fluorescent chlorophyll catabolite + 2 Oxidized ferredoxin <=> Red chlorophyll catabolite + 2 Reduced ferredoxin + 2 H+ (R09032, EC 1.3.7.12). Catalysed by red chlorophyll catabolite reductase: 101202861, CsRCCR (101223133).
  Bacteriochlorophyllide b => Geranylgeranyl bacteriochlorophyllide b. Bacteriochlorophyllide b + Geranylgeranyl diphosphate <=> Geranylgeranyl bacteriochlorophyllide b + Diphosphate (R11517, EC 2.5.1.133). Catalysed by chlorophyll/bacteriochlorophyll a synthase: 101212175.
  Geranylgeranyl bacteriochlorophyllide b => Bacteriochlorophyll b. Geranylgeranyl bacteriochlorophyllide b + 3 NADPH + 3 H+ <=> Bacteriochlorophyll b + 3 NADP+ (R11518, EC 1.3.1.111). Catalysed by geranylgeranyl diphosphate/geranylgeranyl-bacteriochlorophyllide a reductase: 101221755, 105435233.
  Bacteriochlorophyllide a => Geranylgeranyl bacteriochlorophyllide a. Geranylgeranyl diphosphate + Bacteriochlorophyllide a <=> Geranylgeranyl bacteriochlorophyllide a + Diphosphate (R11514, EC 2.5.1.133). Catalysed by chlorophyll/bacteriochlorophyll a synthase: 101212175.
  Geranylgeranyl bacteriochlorophyllide a => Bacteriochlorophyll a. Bacteriochlorophyll a + 3 NADP+ <=> Geranylgeranyl bacteriochlorophyllide a + 3 NADPH + 3 H+ (R11226, EC 1.3.1.111). Catalysed by geranylgeranyl diphosphate/geranylgeranyl-bacteriochlorophyllide a reductase: 101221755, 105435233.
  Chlorophyllide b => 7(1)-Hydroxychlorophyllide a. 7(1)-Hydroxychlorophyllide a + NADP+ <=> Chlorophyllide b + NADPH + H+ (R08915, EC 1.1.1.294). Catalysed by chlorophyll(ide) b reductase: 101212226, 101222986.
  Chlorophyllide b => Chlorophyll b. Chlorophyllide b + Phytyl diphosphate <=> Chlorophyll b + Diphosphate (R09067, EC 2.5.1.62). Catalysed by chlorophyll/bacteriochlorophyll a synthase: 101212175.
  Chlorophyll b => Chlorophyllide b. Chlorophyll b + H2O <=> Chlorophyllide b + Phytol (R09068, EC 3.1.1.14). Catalysed by chlorophyllase: 101203653, 101206529.
  Chlorophyll b => 7(1)-Hydroxychlorophyll a. 7(1)-Hydroxychlorophyll a + NAD+ <=> Chlorophyll b + NADH + H+ (R09069, EC 1.1.1.294). Catalysed by chlorophyll(ide) b reductase: 101212226, 101222986.
  7(1)-Hydroxychlorophyll a => Chlorophyll a. 7(1)-Hydroxychlorophyll a + 2 Reduced ferredoxin + 2 H+ <=> Chlorophyll a + 2 Oxidized ferredoxin + H2O (R09071, EC 1.17.7.2). Catalysed by 7-hydroxymethyl chlorophyll a reductase: 101208123.
  Chlorophyll a => Pheophytin a. Chlorophyll a + 2 H+ <=> Pheophytin a + Magnesium cation (R08584, EC 4.99.1.10). Catalysed by magnesium dechelatase: 101206296, 101219336.
  Chlorophyll b => 7(1)-Hydroxychlorophyll a. 7(1)-Hydroxychlorophyll a + NADP+ <=> Chlorophyll b + NADPH + H+ (R09070, EC 1.1.1.294). Catalysed by chlorophyll(ide) b reductase: 101212226, 101222986.
  Divinylprotochlorophyllide => Divinyl chlorophyllide a. Divinyl chlorophyllide a + NADP+ <=> Divinylprotochlorophyllide + NADPH + H+ (R06286, EC 1.3.1.33). Catalysed by protochlorophyllide reductase: NPR.
  Divinyl chlorophyllide a => Chlorophyllide. Divinyl chlorophyllide a + NADPH + H+ <=> Chlorophyllide + NADP+ (R06272, EC 1.3.1.75). Catalysed by divinyl chlorophyllide a 8-vinyl-reductase: DVR (101218189).
  Divinylprotochlorophyllide => Protochlorophyllide. Divinylprotochlorophyllide + NADPH + H+ <=> Protochlorophyllide + NADP+ (R06896, EC 1.3.1.75). Catalysed by divinyl chlorophyllide a 8-vinyl-reductase: DVR.
  Fe2+ => Fe3+. Oxygen + 4 Fe2+ + 4 H+ <=> 4 Fe3+ + 2 H2O (R00078, EC 1.16.3.1). Catalysed by ferritin heavy chain: 101221012; frataxin: 101210597.
  Biliverdin => (3Z)-Phytochromobilin. (3Z)-Phytochromobilin + 2 Oxidized ferredoxin <=> Biliverdin + 2 Reduced ferredoxin (R03678, EC 1.3.7.4). Catalysed by phytochromobilin:ferredoxin oxidoreductase: 101217650.
  Heme => Heme O. Heme + H2O + trans,trans-Farnesyl diphosphate <=> Heme O + Diphosphate (R07411, EC 2.5.1.141). Catalysed by heme o synthase: 101222607.
  Heme O => Heme A. Heme O + H2O + 2 Acceptor <=> Heme A + 2 Reduced acceptor (R07412, EC 1.17.99.9). Catalysed by heme a synthase: 101209023.
  Heme => Biliverdin + Fe2+. Heme + 6 Reduced ferredoxin + 3 Oxygen + 6 H+ <=> Biliverdin + Fe2+ + CO + 6 Oxidized ferredoxin + 3 H2O (R11579, EC 1.14.15.20). Catalysed by heme oxygenase (biliverdin-producing, ferredoxin): 101214191.

Compounds on the reference map, across all species:
L-Glutamate; Heme; Glycine; L-Threonine; Cobamide coenzyme; 5-Aminolevulinate; Bilirubin; Biliverdin; Cytochrome c; Cob(II)alamin; Siroheme; Cob(I)alamin; Porphobilinogen; Aquacob(III)alamin; Hydroxymethylbilane; Uroporphyrinogen III; Protoporphyrinogen IX; Hemoglobin; Chlorophyllide; Protoporphyrin; Precorrin 2; Uroporphyrin III; 4,5-Dioxopentanoate; Cyanocobalamin; Protochlorophyllide; L-Glutamyl-tRNA(Glu); Transferrin[Fe(II)]2; Dimethylbenzimidazole; Transferrin[Fe(III)]2; (R)-1-Aminopropan-2-ol; Coproporphyrinogen III; Aminoimidazole ribotide; Magnesium protoporphyrin; (S)-4-Amino-5-oxopentanoate; D-1-Aminopropan-2-ol O-phosphate; Magnesium protoporphyrin monomethyl ester; N1-(5-Phospho-alpha-D-ribosyl)-5,6-dimethylbenzimidazole; Chlorophyll a; Chlorophyll b; Uroporphyrinogen I; Uroporphyrin I; Coproporphyrinogen I; Coproporphyrin I; Coproporphyrin III; Precorrin 3A; Cobyrinate; Cobinamide; alpha-Ribazole; Coenzyme F430; Sirohydrochlorin; Apoferritin; Apotransferrin; Oxyhemoglobin; Myoglobin; Cytochrome a; Catalase; Peroxidase; (3Z)-Phycocyanobilin; Bilirubin beta-diglucuronide; L-Urobilinogen; I-Urobilinogen; D-Urobilinogen; L-Urobilin; Urobilin; D-Urobilin; Pheophytin a; Bacteriopheophytin; (3Z)-Phycoerythrobilin; (3Z)-Phytochromobilin; Precorrin 6Y; Precorrin 6X; Hydrogenobyrinate; Precorrin 3B; Precorrin 4; Precorrin 8X; Precorrin 5; Hydrogenobyrinate a,c diamide; Cob(II)yrinate a,c diamide; Cob(I)yrinate a,c diamide; Adenosyl cobyrinate a,c diamide; Adenosyl cobyrinate hexaamide; Adenosyl cobinamide; Adenosyl cobinamide phosphate; Adenosine-GDP-cobinamide; Bacteriochlorophyll a; Bacteriochlorophyll b; Cobalt-sirohydrochlorin; Cobalt-precorrin 4; Cobalt-precorrin 6; Cobalt-dihydro-precorrin 6; Cobalt-precorrin 8; 15,16-Dihydrobiliverdin; 13(1)-Hydroxy-magnesium-protoporphyrin IX 13-monomethyl ester; 13(1)-Oxo-magnesium-protoporphyrin IX 13-monomethyl ester; Divinylprotochlorophyllide; Divinyl chlorophyllide a; Divinylchlorophyll a; Zn-Bacteriochlorophyll a; L-Threonine O-3-phosphate; Fe2+; Fe3+; Heme A; Heme O; Cobalt-precorrin 5A; Cobalt-precorrin 5B; Cobalt-precorrin 7; 7(1)-Hydroxychlorophyllide a; Chlorophyllide b; Cobalt-factor III; Pheophorbide a; Red chlorophyll catabolite; Pyropheophorbide a; Primary fluorescent chlorophyll catabolite; 7(1)-Hydroxychlorophyll a; 3-Vinylbacteriochlorophyllide a; 3-Hydroxyethylbacteriochlorophyllide a; 3-Hydroxyethylchlorophyllide a; Bacteriochlorophyllide a; Bacteriochlorophyllide b; 8-Ethyl-12-methyl-3-vinylbacteriochlorophyllide d; Bacteriochlorophyllide d; Bacteriochlorophyllide c; Bacteriochlorophyll d; Bacteriochlorophyll c; Ferritin; 5-Oxo-delta-bilirubin; Geranylgeranyl bacteriochlorophyllide a; Fe-coproporphyrin III; 8,12-Diethyl-3-vinylbacteriochlorophyllide d; 12-Ethyl-8-propyl-3-vinylbacteriochlorophyllide d; 12-Ethyl-8-isobutyl-3-vinylbacteriochlorophyllide d; 8-Ethyl-12-methylbacteriochlorophyllide d; 8,12-Diethylbacteriochlorophyllide d; 12-Ethyl-8-propylbacteriochlorophyllide d; 12-Ethyl-8-isobutylbacteriochlorophyllide d; Geranylgeranyl bacteriochlorophyllide b; Nickel-sirohydrochlorin; Nickel-sirohydrochlorin a,c-diamide; 15,17(3)-Seco-F430-17(3)-acid; Bacteriochlorophyllide e; Biliverdin-IX-delta; Biliverdin-IX-beta; 5-Hydroxybenzimidazole; 12,18-Didecarboxysiroheme; Dihydro-heme d1; Heme d1; 5-Methoxybenzimidazole; 5-Methoxy-6-methylbenzimidazole

Modules complete in this genome:
  Heme biosynthesis, plants and bacteria, glutamate => heme (M00121)

Related pathways:
  Purine metabolism; Alanine, aspartate and glutamate metabolism; Glycine, serine and threonine metabolism; Riboflavin metabolism
